Organism: Mus musculus (translated from human by orthology)
Evidence: text mining, prediction, high-throughput screens or automatic expansion of pathway diagrams; not curated as such by hand

Text-mined or predicted regulation:
Transcription factors without a cited paper, each regulates transcription of [this gene product]: Cebpa, Ctcf, E2f1, E2f4, Egr1, Fos, Foxa1, Gata2, Gata3, Mitf, Prdm14, Runx1, Stat1, Tfap2c [PAZAR, DoRothEA confidence D]; E2f6 [ENCODE-proximal]; Glyr1, Hoxa9, Mynn, Usf2 [ReMap, DoRothEA confidence D]; Usf1 [ENCODE-proximal, ReMap, DoRothEA confidence D]

Target: Gga2
Identifier: Q6P5E6
Protein name: ADP-ribosylation factor-binding protein GGA2